Pathway: Nucleotide excision repair - Mycobacterium leprae TN
KEGG pathway mle03420
Organism: Mycobacterium leprae TN (Prokaryotes > Bacteria > Actinomycetota > Mycobacterium)
Projected from a reference pathway through KEGG orthologs, so not all of it need apply to this organism.
Only part of this genome's gene assignments is listed here.
Class: Genetic Information Processing > Replication and repair

Genes
  ligA (ML1705): DNA ligase [K01972; EC 6.5.1.2]
  polA (ML1381): DNA polymerase I [K02335; EC 2.7.7.7]
  uvrD (ML0153): putative ATP-dependent DNA helicase [K03657; EC 5.6.2.4]
  uvrD2 (ML0637): putative ATP-dependent DNA helicase [K03657; EC 5.6.2.4]
  uvrA (ML1392): excinuclease ABC subunit A [K03701]
  uvrB (ML1387): excinuclease ABC subunit B [K03702]
  uvrC (ML0562): putative excinuclease ABC subunit C [K03703]
  mfd (ML0252): putative transcription-repair coupling factor [K03723; EC 5.6.2.4]
  ML2157: probable DNA helicase [K10843; EC 5.6.2.4]
